A KEGG organism pathway
Organism: Aedoeadaptatus ivorii (Prokaryotes > Bacteria > other Bacillota > Aedoeadaptatus)
The steps and any description are KEGG's general ones. This genome's genes are matched to them by orthology.

Reaction sequence 1
1. Dimethylallyl diphosphate + Isopentenyl diphosphate => Geranyl diphosphate. Dimethylallyl diphosphate + Isopentenyl diphosphate <=> Diphosphate + Geranyl diphosphate (R01658, EC 2.5.1.1). Catalysed by geranylgeranyl diphosphate synthase, type II: NCTC13079_00740.
2. Geranyl diphosphate + Isopentenyl diphosphate => trans,trans-Farnesyl diphosphate. Geranyl diphosphate + Isopentenyl diphosphate <=> Diphosphate + trans,trans-Farnesyl diphosphate (R02003, EC 2.5.1.10). Catalysed by geranylgeranyl diphosphate synthase, type II: NCTC13079_00740.
3. trans,trans-Farnesyl diphosphate + Isopentenyl diphosphate => Geranylgeranyl diphosphate. trans,trans-Farnesyl diphosphate + Isopentenyl diphosphate <=> Diphosphate + Geranylgeranyl diphosphate (R02061, EC 2.5.1.29). Catalysed by geranylgeranyl diphosphate synthase, type II: NCTC13079_00740.

Reaction sequence 2 (genes listed for only part of it)
1. D-Glyceraldehyde 3-phosphate + Pyruvate <=> 1-Deoxy-D-xylulose 5-phosphate. Reaction R05636. No gene is listed for this step.
2. 1-Deoxy-D-xylulose 5-phosphate => 2-C-Methyl-D-erythritol 4-phosphate. Reaction R05688. No gene is listed for this step.
3. 2-C-Methyl-D-erythritol 4-phosphate => 4-(Cytidine 5'-diphospho)-2-C-methyl-D-erythritol. 2-C-Methyl-D-erythritol 4-phosphate + CTP <=> 4-(Cytidine 5'-diphospho)-2-C-methyl-D-erythritol + Diphosphate (R05633, EC 2.7.7.60). Catalysed by 2-C-methyl-D-erythritol 4-phosphate cytidylyltransferase: ispD2 (NCTC13079_00837).
4. 4-(Cytidine 5'-diphospho)-2-C-methyl-D-erythritol => 2-Phospho-4-(cytidine 5'-diphospho)-2-C-methyl-D-erythritol. 4-(Cytidine 5'-diphospho)-2-C-methyl-D-erythritol + ATP <=> 2-Phospho-4-(cytidine 5'-diphospho)-2-C-methyl-D-erythritol + ADP (R05634, EC 2.7.1.148). Catalysed by 4-diphosphocytidyl-2-C-methyl-D-erythritol kinase: ispE (NCTC13079_01065).
5. 2-Phospho-4-(cytidine 5'-diphospho)-2-C-methyl-D-erythritol => 2-C-Methyl-D-erythritol 2,4-cyclodiphosphate. 2-Phospho-4-(cytidine 5'-diphospho)-2-C-methyl-D-erythritol <=> 2-C-Methyl-D-erythritol 2,4-cyclodiphosphate + CMP (R05637, EC 4.6.1.12). Catalysed by 2-C-methyl-D-erythritol 2,4-cyclodiphosphate synthase: ispF (NCTC13079_00836).
6. 2-C-Methyl-D-erythritol 2,4-cyclodiphosphate => 1-Hydroxy-2-methyl-2-butenyl 4-diphosphate. 2-C-Methyl-D-erythritol 2,4-cyclodiphosphate + 2 Reduced ferredoxin <=> 1-Hydroxy-2-methyl-2-butenyl 4-diphosphate + H2O + 2 Oxidized ferredoxin (R08689, EC 1.17.7.1). Catalysed by (E)-4-hydroxy-3-methylbut-2-enyl-diphosphate synthase: ispG (NCTC13079_00797). Alternatively: 1-Hydroxy-2-methyl-2-butenyl 4-diphosphate + H2O + Oxidized flavodoxin <=> 2-C-Methyl-D-erythritol 2,4-cyclodiphosphate + Reduced flavodoxin (R10859, EC 1.17.7.3). Catalysed by (E)-4-hydroxy-3-methylbut-2-enyl-diphosphate synthase: ispG.
7. 1-Hydroxy-2-methyl-2-butenyl 4-diphosphate => Isopentenyl diphosphate. 1-Hydroxy-2-methyl-2-butenyl 4-diphosphate + 2 Reduced ferredoxin + 2 H+ <=> Isopentenyl diphosphate + 2 Oxidized ferredoxin + H2O (R05884, EC 1.17.7.4). Catalysed by 4-hydroxy-3-methylbut-2-en-1-yl diphosphate reductase: ypfD (NCTC13079_00754).
8. Isopentenyl diphosphate <=> Dimethylallyl diphosphate (R01123, EC 5.3.3.2). Catalysed by isopentenyl-diphosphate Delta-isomerase: fni (NCTC13079_01203).

Further reactions
- Acetyl-CoA <=> Acetoacetyl-CoA. 2 Acetyl-CoA <=> CoA + Acetoacetyl-CoA (R00238, EC 2.3.1.9). Catalysed by acetyl-CoA C-acetyltransferase: thlA (NCTC13079_01505).
- 1-Hydroxy-2-methyl-2-butenyl 4-diphosphate => Dimethylallyl diphosphate. Dimethylallyl diphosphate + 2 Oxidized ferredoxin + H2O <=> 1-Hydroxy-2-methyl-2-butenyl 4-diphosphate + 2 Reduced ferredoxin + 2 H+ (R08210, EC 1.17.7.4). Catalysed by 4-hydroxy-3-methylbut-2-en-1-yl diphosphate reductase: ypfD.
- trans,trans-Farnesyl diphosphate => di-trans,poly-cis-Undecaprenyl diphosphate. trans,trans-Farnesyl diphosphate + 8 Isopentenyl diphosphate <=> di-trans,poly-cis-Undecaprenyl diphosphate + 8 Diphosphate (R06447, EC 2.5.1.31). Catalysed by undecaprenyl diphosphate synthase: uppS (NCTC13079_00794).

This pathway is Terpenoid backbone biosynthesis - Aedoeadaptatus ivorii.
KEGG pathway piv00900
Class: Metabolism > Metabolism of terpenoids and polyketides

Modules complete in this genome
- C10-C20 isoprenoid biosynthesis, bacteria (M00364)
